MapMan bin: Cell cycle organisation > cell cycle control > regulation > MuvB/DREAM regulatory complexes > component LIN52-like
Species: Medicago truncatula
Database: MapMan bin assignment (PLAZA 5.0)
Identifier: 13.1.2.1.2
Parent bin: Cell cycle organisation > cell cycle control > regulation > MuvB/DREAM regulatory complexes

Genes assigned to this bin (1):
- Medtr3g118500
